Organism: Mycobacterium lepromatosis. Proteins placed by automatic annotation (unreviewed entries).

Sub-pathway: NH(3) and pyruvate from L-alanine
Step 1 of 1: alanine dehydrogenase (EC 1.4.1.1). Genes: ald (MLPM_1532, A0A0F4ETX6)
  L-alanine + NAD(+) + H2O = pyruvate + NH4(+) + NADH + H(+) [RHEA:18405]

Pathway: L-alanine degradation via dehydrogenase pathway (amino-acid degradation) in Mycobacterium lepromatosis.
